nuclear type mitochondrial complex I deficiency 33
Mus musculus, Rat Genome Database disease ontology annotations

A nuclear type mitochondrial complex I deficiency that has material basis in homozygous or compound heterozygous mutation in the NDUFA6 gene on chromosome 22q13.2.

Identifier: DOID:0112097
Synonyms: MC1DN33
Parent terms: is a autosomal recessive disease; is a nuclear type mitochondrial complex I deficiency
Evidence codes: ISO sequence orthology

Genes annotated directly (1):
- Ndufa6 (NADH:ubiquinone oxidoreductase subunit A6): ISO from OMIM; ISO from ClinVar PMID:25741868
